L-arabinan degradation in Rugamonas rivuli

Class: Glycan metabolism. Proteins placed by automatic annotation (unreviewed entries).

Other members. Genes: GEV01_04590 (A0A843S8K3), GEV01_09755 (A0A843SC78)
